Pathway: Drug metabolism - cytochrome P450 - Chelonoidis abingdonii (Abingdon island giant tortoise)
KEGG pathway cabi00982
Organism: Chelonoidis abingdonii (Abingdon island giant tortoise) (Eukaryotes > Animals > Reptiles > Testudines)
The steps and any description are KEGG's general ones. This genome's genes are matched to them by orthology.
Class: Metabolism > Xenobiotics biodegradation and metabolism

## Reactions
  Morphine (BAN) => Morphine-3-glucuronide. Morphine + UDP-glucuronate <=> Morphine-3-glucuronide + UDP (R08262, EC 2.4.1.17). Catalysed by glucuronosyltransferase: 116822449, 116822451, 116822453, 116822454, 116834488.
  Morphine (BAN) => Morphine-6-glucuronide. Morphine + UDP-glucuronate <=> Morphine-6-glucuronide + UDP (R08263, EC 2.4.1.17). Catalysed by glucuronosyltransferase: 116822449, 116822451, 116822453, 116822454, 116834488.
  Codeine (USP) => Codeine-6-glucuronide. UDP-glucuronate + Codeine <=> UDP + Codeine-6-glucuronide (R08261, EC 2.4.1.17). Catalysed by glucuronosyltransferase: 116822449, 116822451, 116822453, 116822454, 116834488.
  Tamoxifen (INN) => Tamoxifen N-oxide. Tamoxifen + Oxygen + NADPH + H+ <=> Tamoxifen N-oxide + NADP+ + H2O (R08266, EC 1.14.13.8). Catalysed by dimethylaniline monooxygenase (N-oxide forming) / hypotaurine monooxygenase: 116818149, 116827585, 116839873, 116839875, 116839876, 116839877, 116839881.
  Aldophosphamide => 4-Glutathionyl cyclophosphamide. Aldophosphamide + Glutathione <=> 4-Glutathionyl cyclophosphamide + H2O (R08280, EC 2.5.1.18). Catalysed by glutathione S-transferase: 116815557, 116815558, 116815566, GSTO1 (116818326), 116825207, 116831605, MGST1 (116834136), 116837110, 116837111, 116837134, MGST2 (116838882), MGST3 (116839903); prostaglandin-H2 D-isomerase / glutathione transferase: HPGDS (116814755); glutathione S-transferase P: GSTP1 (116822219).
  Aldophosphamide => Alcophosphamide. Aldophosphamide + NADH + H+ <=> Alcophosphamide + NAD+ (R08281, EC 1.1.1.1). Catalysed by S-(hydroxymethyl)glutathione dehydrogenase / alcohol dehydrogenase: 116815019; alcohol dehydrogenase 1/7: 116815016, 116815017, 116815018; alcohol dehydrogenase 4: 116815015.
  Aldophosphamide => Carboxyphosphamide. Aldophosphamide + NAD+ + H2O <=> Carboxyphosphamide + NADH + H+ (R08282, EC 1.2.1.5). Catalysed by aldehyde dehydrogenase (NAD(P)+): ALDH3B1 (116822170).
  Aldophosphamide => Carboxyphosphamide. Aldophosphamide + NADP+ + H2O <=> Carboxyphosphamide + NADPH + H+ (R08283, EC 1.2.1.5). Catalysed by aldehyde dehydrogenase (NAD(P)+): ALDH3B1.
  2-Phenyl-1,3-propanediol monocarbamate => 3-Carbamoyl-2-phenylpropionaldehyde. 2-Phenyl-1,3-propanediol monocarbamate + NAD+ <=> 3-Carbamoyl-2-phenylpropionaldehyde + NADH + H+ (R08306, EC 1.1.1.1). Catalysed by S-(hydroxymethyl)glutathione dehydrogenase / alcohol dehydrogenase: 116815019; alcohol dehydrogenase 1/7: 116815016, 116815017, 116815018; alcohol dehydrogenase 4: 116815015.
  3-Carbamoyl-2-phenylpropionaldehyde => 3-Carbamoyl-2-phenylpropionic acid. 3-Carbamoyl-2-phenylpropionaldehyde + NAD+ + H2O <=> 3-Carbamoyl-2-phenylpropionic acid + NADH + H+ (R08307, EC 1.2.1.5). Catalysed by aldehyde dehydrogenase (NAD(P)+): ALDH3B1.
  4-Hydroxy-5-phenyltetrahydro-1,3-oxazin-2-one => 5-Phenyl-1,3-oxazinane-2,4-dione. 4-Hydroxy-5-phenyltetrahydro-1,3-oxazin-2-one + NAD+ <=> 5-Phenyl-1,3-oxazinane-2,4-dione + NADH + H+ (R08310, EC 1.1.1.1). Catalysed by S-(hydroxymethyl)glutathione dehydrogenase / alcohol dehydrogenase: 116815019; alcohol dehydrogenase 1/7: 116815016, 116815017, 116815018; alcohol dehydrogenase 4: 116815015.
  Didemethylcitalopram => Citalopram aldehyde. Didemethylcitalopram + H2O + Oxygen <=> Citalopram aldehyde + Ammonia + Hydrogen peroxide (R08348, EC 1.4.3.4). Catalysed by monoamine oxidase: MAOB (116833977), 116833984.
  Citalopram aldehyde => Citalopram propionic acid. Citalopram aldehyde + H2O + Oxygen <=> Citalopram propionic acid + Hydrogen peroxide (R08349, EC 1.2.3.1). Catalysed by aldehyde oxidase: 116836083, 116836084.
  Demethylcitalopram => Citalopram aldehyde. Demethylcitalopram + Oxygen + H2O <=> Citalopram aldehyde + Methylamine + Hydrogen peroxide (R08347, EC 1.4.3.4). Catalysed by monoamine oxidase: MAOB, 116833984.
  Citalopram (USP/INN) => Citalopram aldehyde. Citalopram + Oxygen + H2O <=> Citalopram aldehyde + Dimethylamine + Hydrogen peroxide (R08346, EC 1.4.3.4). Catalysed by monoamine oxidase: MAOB, 116833984.

## Compounds on the reference map, across all species
Acrolein; Morphine; Hydroxytamoxifen; Codeine; Chloroacetaldehyde; Carbamazepine; Ifosfamide; Lidocaine; Tamoxifen; Methadone; Valproic acid; Oxcarbazepine; 10-Hydroxycarbazepine; Dihydroxycarbazepine; Carbamazepine-10,11-epoxide; Felbamate; Citalopram; 4-Hydroxycyclophosphamide; 4-Ketocyclophosphamide; Aldophosphamide; Carboxyphosphamide; Phosphoramide mustard; Cyclophosphamide; Levomethadyl acetate; 2,6-Dimethylaniline; 4-Glutathionyl cyclophosphamide; Normorphine; alpha-Hydroxytamoxifen; Tamoxifen N-oxide; N-Desmethyltamoxifen; Endoxifen; N,N-Didesmethyltamoxifen; alpha-Hydroxy-N-desmethyltamoxifen; Dechloroethylcyclophosphamide; Alcophosphamide; Nornitrogen mustard; 4-Hydroxyifosfamide; 4-Ketoifosfamide; 2-Dechloroethylifosfamide; Aldoifosfamide; Carboxyifosfamide; Alcoifosfamide; Isophosphoramide mustard; 3-Hydroxylidocaine; Monoethylglycinexylidide; Glycinexylidide; 4-Hydroxy-2,6-dimethylaniline; 2-Amino-3-methylbenzoate; 3-Hydroxymonoethylglycinexylidide; Norcodeine; Codeine-6-glucuronide; Morphine-6-glucuronide; 2-Hydroxyfelbamate; p-Hydroxyfelbamate; 2-Phenyl-1,3-propanediol monocarbamate; 3-Carbamoyl-2-phenylpropionaldehyde; 3-Carbamoyl-2-phenylpropionic acid; Atropaldehyde; 4-Hydroxy-5-phenyltetrahydro-1,3-oxazin-2-one; 5-Phenyl-1,3-oxazinane-2,4-dione; 2-Hydroxycarbamazepine; 3-Hydroxycarbamazepine; 2,3-Dihydroxycarbamazepine; 2-Hydroxyiminostilbene; 2H-Dibenz[b,f]azepin-2-one; Carbamazepine-o-quinone; Citalopram N-oxide; Demethylcitalopram; Didemethylcitalopram; Citalopram propionic acid; Citalopram aldehyde; Morphine-3-glucuronide; 2-n-Propyl-4-pentenoic acid; 4-Hydroxyvalproic acid; 5-Hydroxyvalproic acid; 3-Hydroxyvalproic acid; 3-Oxovalproic acid; 2-n-Propyl-2-pentenoic acid; 2-n-Propyl-3-pentenoic acid; 2-n-Propyl-4-oxopentanoic acid; 2-Propyl-2,4-pentadienoic acid; 2-Propylsuccinic acid; 2-Propylglutaric acid; 2-Ethylidene-1,5-dimethyl-3,3-diphenylpyrrolidine; 2-Ethyl-5-methyl-3,3-diphenyl-1-pyrroline; L-alpha-Acetyl-N-normethadol; L-alpha-Acetyl-N,N-dinormethadol
